# Secondary metabolism > phenolics > flavonoid biosynthesis > flavonols

Organism: Oryza alta
Source: MapMan bin assignment (PLAZA 5.0)

Secondary metabolism > phenolics > flavonoid biosynthesis > flavonols > flavonol synthase (2):
GWHGAZTO072584, GWHGAZTO020975

Identifier: 9.2.2.6
Parent bin: Secondary metabolism > phenolics > flavonoid biosynthesis
Child terms with annotated genes: Secondary metabolism > phenolics > flavonoid biosynthesis > flavonols > flavonol synthase (2)
